Pathway: O-Antigen repeat unit biosynthesis - Streptomyces mirabilis
KEGG pathway smib00542
Organism: Streptomyces mirabilis (Prokaryotes > Bacteria > Actinomycetota > Streptomyces)
Projected from a reference pathway through KEGG orthologs, so not all of it need apply to this organism.
Only part of this genome's gene assignments is listed here.
Class: Metabolism > Glycan biosynthesis and metabolism

[Genes]
* SMIR_10920: UDP-GlcNAc:undecaprenyl-phosphate/decaprenyl-phosphate GlcNAc-1-phosphate transferase [K02851; EC 2.7.8.33, 2.7.8.35]
